L-kynurenine degradation in Nonomuraea montanisoli

Class: Amino-acid degradation. Proteins placed by automatic annotation (unreviewed entries).

Sub-pathway: L-alanine and anthranilate from L-kynurenine
Step 1 of 1: kynureninase (EC 3.7.1.3). Genes: kynU (HTZ77_15965, A0A7Y6I8U5)
  3-hydroxy-L-kynurenine + H2O = 3-hydroxyanthranilate + L-alanine + H(+) [RHEA:25143]
  L-kynurenine + H2O = anthranilate + L-alanine + H(+) [RHEA:16813]
